N(7)-methylguanine-tRNA biosynthesis in Ogataea arabinofermentans

Class: tRNA modification. Proteins placed by automatic annotation (unreviewed entries).

Member: tRNA (guanine(46)-N(7))-methyltransferase (EC 2.1.1.33). Genes: TRM8 (CANARDRAFT_29408, A0A1E4SXQ4)
  guanosine(46) in tRNA + S-adenosyl-L-methionine = N(7)-methylguanosine(46) in tRNA + S-adenosyl-L-homocysteine [RHEA:42708]
Other members. Genes: CANARDRAFT_26327 (A0A1E4T8V2)
